A KEGG organism pathway
Organism: Dyella caseinilytica (Prokaryotes > Bacteria > other Gammaproteobacteria > Dyella)
Genes are placed on KEGG's reference pathway by orthology. The organism may not use every step.

Reactions
1-Hydroxymethylnaphthalene => 1-Naphthaldehyde. 1-Hydroxymethylnaphthalene + NAD+ <=> 1-Naphthaldehyde + NADH + H+ (R06917, EC 1.1.1.1). Catalysed by S-(hydroxymethyl)glutathione dehydrogenase / alcohol dehydrogenase: ISN74_09230.
(2-Naphthyl)methanol => 2-Naphthaldehyde. (2-Naphthyl)methanol + NAD+ <=> 2-Naphthaldehyde + NADH + H+ (R06927, EC 1.1.1.1). Catalysed by S-(hydroxymethyl)glutathione dehydrogenase / alcohol dehydrogenase: ISN74_09230.

This pathway is Naphthalene degradation - Dyella caseinilytica.
KEGG pathway dcs00626
Class: Metabolism > Xenobiotics biodegradation and metabolism
